Lipoprotein biosynthesis (N-acyl transfer) in Puniceispirillum marinum (SeqCode)

Class: Protein modification. Proteins placed by automatic annotation (unreviewed entries).

Member: apolipoprotein N-acyltransferase (EC 2.3.1.269). Genes: lnt (SAR116_1009, D5BSK5), lnt (SAR116_1586, D5BU82)
  N-terminal S-1,2-diacyl-sn-glyceryl-L-cysteinyl-[lipoprotein] + a glycerophospholipid = N-acyl-S-1,2-diacyl-sn-glyceryl-L-cysteinyl-[lipoprotein] + a 2-acyl-sn-glycero-3-phospholipid + H(+) [RHEA:48228]
